Phospholipid biosynthesis in Homoserinibacter YIM 151385

Genome GCF_027912415.1 (Actinomycetota); 5 of 8 orthologous groups present.

- PlsC, 1-acyl-sn-glycerol-3-phosphate acyltransferase (COG0204; EC 2.3.1.51): OF852_RS04010 (WP_271120516.1, 229 aa), OF852_RS06510 (WP_271120986.1, 247 aa), OF852_RS08925 (WP_271118816.1, 239 aa), OF852_RS10960 (WP_271119196.1, 235 aa)
- CdsA, CDP-diglyceride synthetase (COG0575; EC 2.7.7.41): OF852_RS06185 (WP_271120923.1, 341 aa)
- Cls, Phosphatidylserine/phosphatidylglycerophosphate/cardiolipin synthase (COG1502; EC 2.7.8.8): OF852_RS08590 (WP_271118752.1, 487 aa)
- PgsA, Phosphatidylglycerophosphate synthase (COG0558; EC 2.7.8.5): OF852_RS04060 (WP_271120526.1, 200 aa), OF852_RS04785 (WP_271121115.1, 198 aa)
- PgpB, Membrane-associated phospholipid phosphatase (COG0671; EC 3.1.3.27): OF852_RS08115 (WP_271118667.1, 208 aa)
Not found in this genome: PlsB (COG2937), Psd (COG0688), PgpA (COG1267)
